A KEGG organism pathway
Organism: Methylocaldum marinum (Prokaryotes > Bacteria > other Gammaproteobacteria > Methylocaldum)
Projected from a reference pathway through KEGG orthologs, so not all of it need apply to this organism.

Reaction sequence 1
Step 1: L-Glutamate => gamma-L-Glutamyl-L-cysteine. ATP + L-Glutamate + L-Cysteine <=> ADP + Orthophosphate + gamma-L-Glutamyl-L-cysteine (R00894, EC 6.3.2.2). Catalysed by glutamate---cysteine ligase: sS8_2212; glutamate---cysteine ligase / carboxylate-amine ligase: sS8_0717.
Step 2: gamma-L-Glutamyl-L-cysteine => Glutathione. ATP + gamma-L-Glutamyl-L-cysteine + Glycine <=> ADP + Orthophosphate + Glutathione (R00497, EC 6.3.2.3). Catalysed by glutathione synthase: sS8_3680.

Further reactions
- 5-Oxoproline => L-Glutamate. ATP + 5-Oxoproline + 2 H2O <=> ADP + Orthophosphate + L-Glutamate (R00251, EC 3.5.2.9). Catalysed by 5-oxoprolinase (ATP-hydrolysing): sS8_3228.
- Glutathione => Cys-Gly + L-Glutamate. Glutathione + H2O <=> Cys-Gly + L-Glutamate (R00494, EC 3.4.19.13). Catalysed by gamma-glutamyltranspeptidase / glutathione hydrolase: sS8_2739.
- Cys-Gly => Glycine + L-Cysteine. Cys-Gly + H2O <=> L-Cysteine + Glycine (R00899, EC 3.4.11.1, 3.4.11.2). Catalysed by leucyl aminopeptidase: sS8_2284; aminopeptidase N: sS8_0696.
- Glutathione + L-Amino acid => (5-L-Glutamyl)-L-amino acid + Cys-Gly. Glutathione + L-Amino acid <=> Cys-Gly + (5-L-Glutamyl)-L-amino acid (R01262, EC 2.3.2.2). Catalysed by gamma-glutamyltranspeptidase / glutathione hydrolase: sS8_2739.
- R-S-Glutathione => R-S-Cysteinylglycine + L-Glutamate. R-S-Glutathione + H2O <=> R-S-Cysteinylglycine + L-Glutamate (R03916, EC 2.3.2.2). Catalysed by gamma-glutamyltranspeptidase / glutathione hydrolase: sS8_2739.
- R-S-Cysteinylglycine => S-Substituted L-cysteine + Glycine. R-S-Cysteinylglycine + H2O <=> S-Substituted L-cysteine + Glycine (R04951, EC 3.4.11.1, 3.4.11.2). Catalysed by leucyl aminopeptidase: sS8_2284; aminopeptidase N: sS8_0696.
- Glutathione => Glutathione disulfide. 2 Glutathione + ROOH <=> Glutathione disulfide + H2O + ROH (R12578, EC 1.11.1.27). Catalysed by glutaredoxin/glutathione-dependent peroxiredoxin: sS8_4176.
- NADP+ => NADPH. Isocitrate + NADP+ <=> 2-Oxoglutarate + CO2 + NADPH + H+ (R00267, EC 1.1.1.42). Catalysed by isocitrate dehydrogenase: sS8_2211.
- NADP+ => NADPH. 6-Phospho-D-gluconate + NADP+ <=> D-Ribulose 5-phosphate + CO2 + NADPH + H+ (R01528, EC 1.1.1.44). Catalysed by 6-phosphogluconate dehydrogenase: sS8_1125.
- NADP+ => NADPH. beta-D-Glucose 6-phosphate + NADP+ <=> D-Glucono-1,5-lactone 6-phosphate + NADPH + H+ (R02736, EC 1.1.1.363, 1.1.1.49). Catalysed by glucose-6-phosphate 1-dehydrogenase: sS8_4181.

The pathway described above: Glutathione metabolism - Methylocaldum marinum
KEGG pathway mmai00480
Class: Metabolism > Metabolism of other amino acids

Modules complete in this genome
- Glutathione biosynthesis, glutamate => glutathione (M00118)
